A KEGG organism pathway
Organism: Xanthomonas dyei (Prokaryotes > Bacteria > other Gammaproteobacteria > Xanthomonas)
The steps and any description are KEGG's general ones. This genome's genes are matched to them by orthology.

## Genes
* NYR95_00700: Ku protein [K10979]
* ligD (NYR95_00705): DNA ligase D [K01971; EC 6.5.1.1]

The pathway described above: Non-homologous end-joining - Xanthomonas dyei
KEGG pathway xdy03450
Class: Genetic Information Processing > Replication and repair

Nonhomologous end joining (NHEJ) eliminates DNA double-strand breaks (DSBs) by direct ligation. NHEJ involves binding of the KU heterodimer to double-stranded DNA ends, recruitment of DNA-PKcs (MRX complex in yeast), processing of ends, and recruitment of the DNA ligase IV (LIG4)-XRCC4 complex, which brings about ligation. A recent study shows that bacteria accomplish NHEJ using just two proteins (Ku and DNA ligase), whereas eukaryotes require many factors. NHEJ repairs DSBs at all stages of the cell cycle, bringing about the ligation of two DNA DSBs without the need for sequence homology, and so is error-prone.
